MapMan bin: Nucleotide metabolism > deoxynucleotides > biosynthesis > ribonucleoside-diphosphate reductase heterodimer > small subunit
Species: Prasinoderma coloniale
Database: MapMan bin assignment (PLAZA 5.0)
Identifier: 6.3.1.1.2
Parent bin: Nucleotide metabolism > deoxynucleotides > biosynthesis > ribonucleoside-diphosphate reductase heterodimer

Genes assigned to this bin (2):
- PRCOL_00004007
- PRCOL_00006137
